L-histidine biosynthesis in Xylanibacillus composti

Class: Amino-acid biosynthesis. Proteins placed by automatic annotation (unreviewed entries).

Sub-pathway: L-histidine from 5-phospho-alpha-D-ribose 1-diphosphate
Step 1 of 9: ATP phosphoribosyltransferase (EC 2.4.2.17). Genes: hisG (XYCOK13_02750, A0A8J4H126)
  1-(5-phospho-beta-D-ribosyl)-ATP + diphosphate = 5-phospho-alpha-D-ribose 1-diphosphate + ATP [RHEA:18473]
Step 3 of 9: phosphoribosyl-AMP cyclohydrolase (EC 3.5.4.19); phosphoribosyl-ATP diphosphatase (EC 3.6.1.31). Genes: hisI (XYCOK13_02810, A0A8J4GYC5)
  1-(5-phospho-beta-D-ribosyl)-5'-AMP + H2O = 1-(5-phospho-beta-D-ribosyl)-5-[(5-phospho-beta-D-ribosylamino)methylideneamino]imidazole-4-carboxamide [RHEA:20049]
  1-(5-phospho-beta-D-ribosyl)-ATP + H2O = 1-(5-phospho-beta-D-ribosyl)-5'-AMP + diphosphate + H(+) [RHEA:22828]
Step 4 of 9: 1-(5-phosphoribosyl)-5-[(5-phosphoribosylamino)methylideneamino]imidazole-4-carboxamide isomerase (EC 5.3.1.16). Genes: hisA (XYCOK13_02790, A0A8J4M034)
  1-(5-phospho-beta-D-ribosyl)-5-[(5-phospho-beta-D-ribosylamino)methylideneamino]imidazole-4-carboxamide = 5-[(5-phospho-1-deoxy-D-ribulos-1-ylimino)methylamino]-1-(5-phospho-beta-D-ribosyl)imidazole-4-carboxamide [RHEA:15469]
Step 5 of 9: imidazole glycerol-phosphate synthase (EC 4.3.2.10). Genes: hisF (XYCOK13_02800, A0A8J4H0Q6)
  5-[(5-phospho-1-deoxy-D-ribulos-1-ylimino)methylamino]-1-(5-phospho-beta-D-ribosyl)imidazole-4-carboxamide + L-glutamine = D-erythro-1-(imidazol-4-yl)glycerol 3-phosphate + 5-amino-1-(5-phospho-beta-D-ribosyl)imidazole-4-carboxamide + L-glutamate + H(+) [RHEA:24793]
Step 5 of 9: imidazole glycerol-phosphate synthase (EC 4.3.2.10); glutaminase (EC 3.5.1.2). Genes: hisH (XYCOK13_02780, A0A8J4GYH0)
  5-[(5-phospho-1-deoxy-D-ribulos-1-ylimino)methylamino]-1-(5-phospho-beta-D-ribosyl)imidazole-4-carboxamide + L-glutamine = D-erythro-1-(imidazol-4-yl)glycerol 3-phosphate + 5-amino-1-(5-phospho-beta-D-ribosyl)imidazole-4-carboxamide + L-glutamate + H(+) [RHEA:24793]
  L-glutamine + H2O = L-glutamate + NH4(+) [RHEA:15889]
Step 6 of 9: imidazoleglycerol-phosphate dehydratase (EC 4.2.1.19). Genes: hisB (XYCOK13_02770, A0A8J4GYC7)
  D-erythro-1-(imidazol-4-yl)glycerol 3-phosphate = 3-(imidazol-4-yl)-2-oxopropyl phosphate + H2O [RHEA:11040]
Step 7 of 9: histidinol-phosphate transaminase (EC 2.6.1.9). Genes: hisC_2 (XYCOK13_24170, A0A8J4H6I2), hisC_1 (XYCOK13_03910, A0A8J4M182)
  L-histidinol phosphate + 2-oxoglutarate = 3-(imidazol-4-yl)-2-oxopropyl phosphate + L-glutamate [RHEA:23744]
Step 8 of 9: histidinol-phosphatase (EC 3.1.3.15). Genes: hisK_1 (XYCOK13_00590, A0A8J4M0M1), hisK_2 (XYCOK13_12990, A0A8J4M143)
  L-histidinol phosphate + H2O = L-histidinol + phosphate [RHEA:14465]
Step 9 of 9: histidinol dehydrogenase (EC 1.1.1.23). Genes: hisD_1 (XYCOK13_02760, A0A8J4H112)
  L-histidinol + 2 NAD(+) + H2O = L-histidine + 2 NADH + 3 H(+) [RHEA:20641]
